Riboflavin biosynthesis in Parazoarcus communis

Class: Cofactor biosynthesis. Proteins placed by automatic annotation (unreviewed entries).

Sub-pathway: 2-hydroxy-3-oxobutyl phosphate from D-ribulose 5-phosphate
Step 1 of 1: 3,4-dihydroxy-2-butanone-4-phosphate synthase (EC 4.1.99.12). Genes: ribB (CEW83_16150, A0A2U8GSW5)
  D-ribulose 5-phosphate = (2S)-2-hydroxy-3-oxobutyl phosphate + formate + H(+) [RHEA:18457]

Sub-pathway: 5-amino-6-(D-ribitylamino)uracil from GTP
Step 1 of 4: GTP cyclohydrolase II (EC 3.5.4.25). Genes: ribA (CEW83_07375, A0A2U8GNF5)
  GTP + 4 H2O = 2,5-diamino-6-hydroxy-4-(5-phosphoribosylamino)-pyrimidine + formate + 2 phosphate + 3 H(+) [RHEA:23704]
Step 2 of 4: diaminohydroxyphosphoribosylaminopyrimidine deaminase (EC 3.5.4.26); 5-amino-6-(5-phosphoribosylamino)uracil reductase (EC 1.1.1.193). Genes: ribD (CEW83_20775, A0A2U8GUI8)
  2,5-diamino-6-hydroxy-4-(5-phosphoribosylamino)-pyrimidine + H2O + H(+) = 5-amino-6-(5-phospho-D-ribosylamino)uracil + NH4(+) [RHEA:21868]
  5-amino-6-(5-phospho-D-ribitylamino)uracil + NADP(+) = 5-amino-6-(5-phospho-D-ribosylamino)uracil + NADPH + H(+) [RHEA:17845]

Sub-pathway: riboflavin from 2-hydroxy-3-oxobutyl phosphate and 5-amino-6-(D-ribitylamino)uracil
Step 1 of 2: 6,7-dimethyl-8-ribityllumazine synthase (EC 2.5.1.78). Genes: ribH (CEW83_16145, A0A2U8GS93)
  (2S)-2-hydroxy-3-oxobutyl phosphate + 5-amino-6-(D-ribitylamino)uracil = 6,7-dimethyl-8-(1-D-ribityl)lumazine + phosphate + 2 H2O + H(+) [RHEA:26152]

Not placed at a step:
Other members. Genes: CEW83_05585 (A0A2U8GM77)
